Tyrosine metabolism - Pseudoduganella lutea
KEGG pathway plue00350
Organism: Pseudoduganella lutea (Prokaryotes > Bacteria > Betaproteobacteria > Pseudoduganella)
Derived from the reference map by orthology, which does not show that the pathway is active here.
Only part of this genome's gene assignments is listed here.
Class: Metabolism > Amino acid metabolism

Tyrosine degradation, tyrosine => homogentisate (module M00044, partly present)
(1) L-Tyrosine <=> 3-(4-Hydroxyphenyl)pyruvate. L-Tyrosine + 2-Oxoglutarate <=> 3-(4-Hydroxyphenyl)pyruvate + L-Glutamate (R00734, EC 2.6.1.1, 2.6.1.57). Catalysed by aspartate aminotransferase: EWM63_00180; aromatic-amino-acid transaminase: EWM63_20840.
(2) 3-(4-Hydroxyphenyl)pyruvate => Homogentisate. Reaction R02521.
(3) Homogentisate => 4-Maleylacetoacetate. Reaction R02519.
(4) 4-Maleylacetoacetate <=> 4-Fumarylacetoacetate (R03181, EC 5.2.1.2). Catalysed by maleylacetoacetate isomerase: maiA (EWM63_16145).
(5) 4-Fumarylacetoacetate => Acetoacetate + Fumarate. Acetoacetate + Fumarate <=> 4-Fumarylacetoacetate + H2O (R01364, EC 3.7.1.2). Catalysed by fumarylacetoacetase: fahA (EWM63_25875).

Further reactions
* 3,4-Dihydroxy-L-phenylalanine => Dopamine. 3,4-Dihydroxy-L-phenylalanine <=> Dopamine + CO2 (R02080, EC 4.1.1.28). Catalysed by aromatic-L-amino-acid/L-tryptophan decarboxylase: EWM63_23005.
* L-Tyrosine => Tyramine. L-Tyrosine <=> Tyramine + CO2 (R00736, EC 4.1.1.28). Catalysed by aromatic-L-amino-acid/L-tryptophan decarboxylase: EWM63_23005.
* Tyramine => 4-Hydroxyphenylacetaldehyde. Tyramine + H2O + Oxygen <=> 4-Hydroxyphenylacetaldehyde + Ammonia + Hydrogen peroxide (R02382, EC 1.4.3.4). Catalysed by monoamine oxidase: EWM63_17575.
* Dopamine => 3,4-Dihydroxyphenylacetaldehyde. Dopamine + H2O + Oxygen <=> 3,4-Dihydroxyphenylacetaldehyde + Ammonia + Hydrogen peroxide (R04300, EC 1.4.3.4). Catalysed by monoamine oxidase: EWM63_17575.
* 3-Methoxytyramine => 3-Methoxy-4-hydroxyphenylacetaldehyde. 3-Methoxytyramine + H2O + Oxygen <=> 3-Methoxy-4-hydroxyphenylacetaldehyde + Hydrogen peroxide + Ammonia (R04890, EC 1.4.3.4). Catalysed by monoamine oxidase: EWM63_17575.
* L-Noradrenaline => 3,4-Dihydroxymandelaldehyde. L-Noradrenaline + H2O + Oxygen <=> 3,4-Dihydroxymandelaldehyde + Ammonia + Hydrogen peroxide (R02532, EC 1.4.3.4). Catalysed by monoamine oxidase: EWM63_17575.
* L-Normetanephrine => 3-Methoxy-4-hydroxyphenylglycolaldehyde. L-Normetanephrine + H2O + Oxygen <=> 3-Methoxy-4-hydroxyphenylglycolaldehyde + Ammonia + Hydrogen peroxide (R04893, EC 1.4.3.4). Catalysed by monoamine oxidase: EWM63_17575.
* L-Adrenaline => 3,4-Dihydroxymandelaldehyde. L-Adrenaline + H2O + Oxygen <=> 3,4-Dihydroxymandelaldehyde + Methylamine + Hydrogen peroxide (R02919, EC 1.4.3.4). Catalysed by monoamine oxidase: EWM63_17575.
* L-Metanephrine => 3-Methoxy-4-hydroxyphenylglycolaldehyde. L-Metanephrine + H2O + Oxygen <=> 3-Methoxy-4-hydroxyphenylglycolaldehyde + Hydrogen peroxide + Methylamine (R04894, EC 1.4.3.4). Catalysed by monoamine oxidase: EWM63_17575.
* 3,4-Dihydroxyphenylethyleneglycol <=> 3,4-Dihydroxymandelaldehyde. 3,4-Dihydroxyphenylethyleneglycol + NAD+ <=> 3,4-Dihydroxymandelaldehyde + NADH + H+ (R04880, EC 1.1.1.1). Catalysed by S-(hydroxymethyl)glutathione dehydrogenase / alcohol dehydrogenase: EWM63_08620.
